Kdo transfer to lipid IVA I

Organism: Zea mays CML69
Source: MaizeGDB_E2P2_CML69 E2P2 pathway table (computationally predicted pathway/genome database)

Identifier: KDOSYN-PWY
Pathway class: Kdo Transfer to Lipid IVA
Linked pathways: lipid A disaccharide (E. coli) -> lipid IVA biosynthesis; α-Kdo-(2->4)-α-Kdo-(2->6)-lipid IVA (E. coli) -> (Kdo)2-lipid A biosynthesis (E. coli); CMP-3-deoxy-β-D-manno-octulosonate -> CMP-3-deoxy-D-manno-octulosonate biosynthesis; lipid IVA (E. coli) -> lipid IVA biosynthesis
Evidence in the reference record: experimental

Reactions in order:
1. CMP-3-deoxy-β-D-manno-octulosonate + lipid IVA (E. coli) => α-Kdo-(2→6)-lipid IVA (E. coli) + CMP + H+ (EC 2.4.99.12; KDOTRANS-RXN)
   enzyme: lipid IVA 3-deoxy-D-manno-octulosonic acid transferase, encoded by Zm00020ab010440, Zm00020ab029630, Zm00020ab148770
2. CMP-3-deoxy-β-D-manno-octulosonate + α-Kdo-(2→6)-lipid IVA (E. coli) => α-Kdo-(2->4)-α-Kdo-(2->6)-lipid IVA (E. coli) + CMP + H+ (EC 2.4.99.13; KDOTRANS2-RXN)
   enzyme: (Kdo)-lipid IVA 3-deoxy-D-manno-octulosonic acid transferase, encoded by Zm00020ab010440, Zm00020ab029630, Zm00020ab148770

Genes (3): Zm00020ab010440, Zm00020ab029630, Zm00020ab148770
